1,6-anhydro-N-acetylmuramate degradation in Solilutibacter silvestris

Class: Amino-sugar metabolism. Proteins placed by automatic annotation (unreviewed entries).

Member: anhydro-N-acetylmuramic acid kinase (EC 2.7.1.170). Genes: anmK (Lysil_0528, A0A2K1Q1H4)
  1,6-anhydro-N-acetyl-beta-muramate + ATP + H2O = N-acetyl-D-muramate 6-phosphate + ADP + H(+) [RHEA:24952]
